D-alanine biosynthesis in Caballeronia novacaledonica

Class: Amino-acid biosynthesis. Proteins placed by automatic annotation (unreviewed entries).

Sub-pathway: D-alanine from L-alanine
Step 1 of 1: alanine racemase (EC 5.1.1.1). Genes: NOV72_02847 (A0A2U3I6A1), NOV72_03775 (A0A2U3I8P2)
  L-alanine = D-alanine [RHEA:20249]
